Organism: Algoriphagus sanaruensis M8-2, genome GCF_001593605.1 (Bacteroidota); 10 of 18 orthologous groups of one pathway present.

- Pgi, Glucose-6-phosphate isomerase (COG0166; EC 5.3.1.9): AO498_RS14340 (WP_067549136.1, 549 aa)
  alpha-D-glucose 6-phosphate = beta-D-fructose 6-phosphate
- PfkA, 6-phosphofructokinase, ATP- or PPi-dependent (COG0205; EC 2.7.1.11;EC 2.7.1.90): AO498_RS00565 (WP_067542245.1, 363 aa), AO498_RS12455 (WP_067548144.1, 328 aa), AO498_RS13130 (WP_067548496.1, 324 aa)
  beta-D-fructose 6-phosphate + ATP = beta-D-fructose 1,6-bisphosphate + ADP + H(+); beta-D-fructose 6-phosphate + diphosphate = beta-D-fructose 1,6-bisphosphate + phosphate + H(+)
- RbsK, 6-phosphofructokinase, ribokinase family (COG0524; EC 2.7.1.11): AO498_RS10335 (WP_067550413.1, 330 aa), AO498_RS12905 (WP_067548375.1, 292 aa), AO498_RS15870 (WP_067550590.1, 305 aa), AO498_RS16705 (WP_067550074.1, 331 aa)
  beta-D-fructose 6-phosphate + ATP = beta-D-fructose 1,6-bisphosphate + ADP + H(+)
- Fba, Fructose bisphosphate aldolase, class II (COG0191; EC 4.1.2.13): AO498_RS12465 (WP_067548147.1, 353 aa)
  beta-D-fructose 1,6-bisphosphate = D-glyceraldehyde 3-phosphate + dihydroxyacetone phosphate
- TpiA, Triosephosphate isomerase (COG0149; EC 5.3.1.1): AO498_RS03340 (WP_067543746.1, 253 aa)
  D-glyceraldehyde 3-phosphate = dihydroxyacetone phosphate
- GapA, Glyceraldehyde-3-phosphate dehydrogenase (COG0057; EC 1.2.1.12): AO498_RS00405 (WP_067542167.1, 334 aa), AO498_RS10390 (WP_067547031.1, 330 aa)
  D-glyceraldehyde 3-phosphate + phosphate + NAD(+) = (2R)-3-phospho-glyceroyl phosphate + NADH + H(+)
- Pgk, 3-phosphoglycerate kinase (COG0126; EC 2.7.2.3): AO498_RS16200 (WP_067549917.1, 399 aa)
  (2R)-3-phosphoglycerate + ATP = (2R)-3-phospho-glyceroyl phosphate + ADP
- GpmI, Phosphoglycerate mutase, BPG-independent (COG0696; EC 5.4.2.12): AO498_RS03070 (WP_067543638.1, 507 aa)
  (2R)-2-phosphoglycerate = (2R)-3-phosphoglycerate
- Eno, Enolase (COG0148; EC 4.2.1.11): AO498_RS05670 (WP_067544621.1, 427 aa)
  (2R)-2-phosphoglycerate = phosphoenolpyruvate + H2O
- PykF, Pyruvate kinase (COG0469; EC 2.7.1.40): AO498_RS08850 (WP_067546212.1, 488 aa), AO498_RS13190 (WP_067548526.1, 476 aa)
  pyruvate + ATP = phosphoenolpyruvate + ADP + H(+)
Not found in this genome: Glk (COG0837), Hxk (COG5026), OxdD (COG2140), Pfk2 (COG4809), Fba1 (COG3588), FbaB (COG1830), GpmA (COG0588), ApgM (COG3635)

Pathway or system: Glycolysis.
